Protein translocation > chloroplast > inner envelope TIC translocation system > co-chaperone (Tic40)
Triticum turgidum, MapMan bin assignment (PLAZA 5.0)

Identifier: 23.1.3.3
Parent bin: Protein translocation > chloroplast > inner envelope TIC translocation system

Genes assigned to this bin (2):
- TRITD2Av1G188770
- TRITD2Bv1G153960
